EMBL GEMs Chitinilyticum aquatile DSM 21506: Methionine Metabolism
Organism: Chitinilyticum aquatile DSM 21506
14 reactions and 15 genes.
The model file names no subsystems; reactions are grouped by the subsystem or pathway that their identifiers have in BiGG, VMH, KEGG or MetaCyc, so a group may be only a fragment of its pathway.

- S-Adenosyl-L-homocysteine + H2O <=> Adenosine + L-Homocysteine in the cytosol. Adenosylhomocysteinase (EC 3.3.1.1), encoded by WP_028453563.1.
- 5-Methyltetrahydrofolate + L-Homocysteine => H+ + L-Methionine + 5,6,7,8-Tetrahydrofolate in the cytosol. Methionine synthase (EC 2.1.1.13), encoded by WP_028452888.1 or WP_051278991.1 or WP_051279324.1.
- ATP + H2O + L-Methionine => S-Adenosyl-L-methionine + Phosphate + Diphosphate in the cytosol. Methionine adenosyltransferase (EC 2.5.1.6), encoded by WP_028453578.1.
- H2O + L-Methionine => 2-Oxobutanoate + Ammonium + Methanethiol in the cytosol. Methionine g lyase (EC 4.4.1.11), encoded by WP_028451110.1.
- Hydrogen peroxide + L-Methionine => H2O + L-Methionine Sulfoxide in the cytosol. Methionine oxidation (spontaneous), spontaneous (no gene).
- L-Methionine Sulfoxide + Reduced thioredoxin => H2O + L-Methionine + Oxidized thioredoxin in the cytosol. L-methionine-S-oxide reductase (EC 1.8.4.14), encoded by WP_028451040.1.
- Hydrogen peroxide + L-Methionine => H2O + L-methionine-R-sulfoxide in the cytosol. Methionine oxidation 2 (spontaneous), spontaneous (no gene).
- L-methionine-R-sulfoxide + Reduced thioredoxin => H2O + L-Methionine + Oxidized thioredoxin in the cytosol. L-methionine-R-sulfoxide reductase (EC 1.8.4.14), encoded by (WP_028452028.1 and WP_028452482.1) or (WP_028452482.1 and WP_028453101.1).
- 5-Methyltetrahydrofolate + L-Homocysteine => L-Methionine + 5,6,7,8-Tetrahydrofolate in the cytosol. METS (EC 2.1.1.13), encoded by WP_028452888.1 or WP_051279324.1.
- Acetyl-CoA + L-Homoserine <=> CoA + O Acetyl L homoserine in the cytosol. Homoserine O trans acetylase (EC 2.3.1.31), encoded by WP_028452667.1 and WP_028452668.1.
- Hydrogen sulfide + O Acetyl L homoserine => Acetate + H+ + L-Homocysteine in the cytosol. O acetylhomoserine  thiol  lyase (EC 2.5.1.49), encoded by WP_028451433.1.
- L-Cysteine + O Acetyl L homoserine => Acetate + L-Cystathionine + H+ in the cytosol. Metb1 (EC 2.5.1.48), no gene assigned.
- L-Cystathionine + H2O => L-Homocysteine + Ammonium + Pyruvate in the cytosol. Cystathionine b-lyase (EC 4.4.1.8), encoded by WP_028451006.1 or WP_028451007.1.
- L-Homoserine + Succinyl-CoA => CoA + O-Succinyl-L-homoserine in the cytosol. Homoserine O-succinyltransferase (EC 2.3.1.46), no gene assigned.

Genes: WP_028453563.1, WP_028451433.1, WP_028451006.1, WP_028451007.1, WP_028452667.1, WP_028452668.1, WP_028453578.1, WP_028451110.1, WP_028452888.1, WP_051278991.1, WP_051279324.1, WP_028451040.1, WP_028452028.1, WP_028452482.1, WP_028453101.1